N(7)-methylguanine-tRNA biosynthesis in Phocoenobacter uteri

Class: tRNA modification. Proteins placed by automatic annotation (unreviewed entries).

Member: tRNA (guanine(46)-N(7))-methyltransferase (EC 2.1.1.33). Genes: trmB (NCTC12872_01752, A0A379CC47)
  guanosine(46) in tRNA + S-adenosyl-L-methionine = N(7)-methylguanosine(46) in tRNA + S-adenosyl-L-homocysteine [RHEA:42708]
